D-Amino acid metabolism - Myxocyprinus asiaticus (Chinese sucker)
KEGG pathway masi00470
Organism: Myxocyprinus asiaticus (Chinese sucker) (Eukaryotes > Animals > Fishes > Cypriniformes)
The steps and any description are KEGG's general ones. This genome's genes are matched to them by orthology.
Class: Metabolism > Metabolism of other amino acids

[Reactions]
* cis-4-Hydroxy-D-proline => 1-Pyrroline-4-hydroxy-2-carboxylate. cis-4-Hydroxy-D-proline + Oxygen <=> 1-Pyrroline-4-hydroxy-2-carboxylate + Hydrogen peroxide (R04221, EC 1.4.3.3). Catalysed by D-amino-acid oxidase: dao.2 (127418771).
* D-Ornithine => 5-Amino-2-oxopentanoic acid. D-Ornithine + H2O + Oxygen <=> 5-Amino-2-oxopentanoic acid + Ammonia + Hydrogen peroxide (R02457, EC 1.4.3.3). Catalysed by D-amino-acid oxidase: dao.2.
* D-Arginine => 5-Guanidino-2-oxopentanoate. D-Arginine + H2O + Oxygen <=> 5-Guanidino-2-oxopentanoate + Ammonia + Hydrogen peroxide (R02923, EC 1.4.3.3). Catalysed by D-amino-acid oxidase: dao.2.
* D-Aspartate => Oxaloacetate. D-Aspartate + H2O + Oxygen <=> Oxaloacetate + Ammonia + Hydrogen peroxide (R00359, EC 1.4.3.1). Catalysed by D-aspartate oxidase: ddo (127410677).
* D-Glutamine => D-Glutamate. D-Glutamine + H2O <=> D-Glutamate + Ammonia (R01579, EC 3.5.1.2). Catalysed by glutaminase: 127415164, 127424654, glsl (127436124), 127437952, glsa (127438041), 127438773, 127438965, 127447109, glsb (127447937).
* D-Glutamate => 5-Oxo-D-proline. D-Glutamate <=> 5-Oxo-D-proline + H2O (R01583, EC 4.2.1.48). Catalysed by D-glutamate cyclase: dglucy (127455145).
* D-Serine <=> Pyruvate. D-Serine <=> Pyruvate + Ammonia (R00221, EC 4.3.1.18). Catalysed by D-serine ammonia-lyase: zgc:162816 (127425915).
* D-Proline => 1-Pyrroline-2-carboxylate. D-Proline + Oxygen <=> 1-Pyrroline-2-carboxylate + Hydrogen peroxide (R02894, EC 1.4.3.3). Catalysed by D-amino-acid oxidase: dao.2.
